Organism: Sequoiadendron giganteum
Source: MapMan bin assignment (PLAZA 5.0)

Serine C-palmitoyltransferase complex (3):
SEGI_00006, SEGI_13307, SEGI_33366

Delta-8 desaturase (2):
SEGI_23104, SEGI_31697

Fatty acid 2-hydroxylase (1):
SEGI_39872

Ceramide glucosyltransferase (2):
SEGI_27682, SEGI_30237

Ceramide kinase (2):
SEGI_12552, SEGI_25249

Glycosylinositol phosphorylceramide (GIPC) (6):
SEGI_09781, SEGI_11650, SEGI_16324, SEGI_25549, SEGI_31969, SEGI_37218

Serine C-palmitoyltransferase regulator (3):
SEGI_27705 SEGI_30370 SEGI_00982

Ketosphinganine reductase (1):
SEGI_23586

Sphingobase hydroxylase (3):
SEGI_16087, SEGI_25366, SEGI_38710

Delta-4 desaturase (1):
SEGI_10058

Ceramide synthase (5):
SEGI_40358, SEGI_20225, SEGI_28549, SEGI_40626, SEGI_32534

Sphingosine transfer protein (2):
SEGI_07916, SEGI_12279

Sphingoid long-chain base kinase (1):
SEGI_02431

Sphingoid long-chain base phosphate phosphatase (1):
SEGI_41601

MapMan bin: Lipid metabolism > sphingolipid biosynthesis
Identifier: 5.4
Parent bin: Lipid metabolism
Child terms with annotated genes: Lipid metabolism > sphingolipid biosynthesis > serine C-palmitoyltransferase complex (3); Lipid metabolism > sphingolipid biosynthesis > delta-8 sphingolipid desaturase (SLD) (2); Lipid metabolism > sphingolipid biosynthesis > sphingolipid fatty acid 2-hydroxylase (FAH) (1); Lipid metabolism > sphingolipid biosynthesis > ceramide glucosyltransferase (GCS) (2); Lipid metabolism > sphingolipid biosynthesis > ceramide kinase (2); Lipid metabolism > sphingolipid biosynthesis > glycosylinositol phosphorylceramide (GIPC) biosynthesis (6); Lipid metabolism > sphingolipid biosynthesis > serine C-palmitoyltransferase regulator (ORM) (3); Lipid metabolism > sphingolipid biosynthesis > ketosphinganine reductase (TSC10) (1); Lipid metabolism > sphingolipid biosynthesis > sphingobase hydroxylase (SBH) (3); Lipid metabolism > sphingolipid biosynthesis > delta-4 sphingolipid desaturase (DSD) (1); Lipid metabolism > sphingolipid biosynthesis > ceramide synthase (LOH) (5); Lipid metabolism > sphingolipid biosynthesis > sphingosine transfer protein (2); Lipid metabolism > sphingolipid biosynthesis > sphingoid long-chain base kinase (1); Lipid metabolism > sphingolipid biosynthesis > sphingoid long-chain base phosphate phosphatase (1)
